Organism: Glycine max
Source: MapMan bin assignment (PLAZA 5.0)

Genes assigned to this bin (8):
LOC100305515, LOC100305817, LOC100499993, LOC100527424, LOC100798912, LOC100804186, LOC100810689, LOC100817627

MapMan bin: RNA processing > pre-mRNA splicing > U2-type-intron-specific major spliceosome > U4/U6 small nuclear ribonucleoprotein particle (snRNP) > protein factor (NHP2L1/SNU13)
Identifier: 16.2.1.3.4
Parent bin: RNA processing > pre-mRNA splicing > U2-type-intron-specific major spliceosome > U4/U6 small nuclear ribonucleoprotein particle (snRNP)
